# Cysteine and methionine metabolism - Spiribacter sp. 2438
KEGG pathway spiz00270
Organism: Spiribacter sp. 2438 (Prokaryotes > Bacteria > other Gammaproteobacteria > Spiribacter)
Derived from the reference map by orthology, which does not show that the pathway is active here.
Class: Metabolism > Amino acid metabolism

Methionine biosynthesis, aspartate => homoserine => methionine (module M00017, partly present):
1) L-Aspartate => 4-Phospho-L-aspartate. ATP + L-Aspartate <=> ADP + 4-Phospho-L-aspartate (R00480, EC 2.7.2.4). Catalysed by aspartate kinase: GJ672_04085.
2) 4-Phospho-L-aspartate => L-Aspartate 4-semialdehyde. L-Aspartate 4-semialdehyde + Orthophosphate + NADP+ <=> 4-Phospho-L-aspartate + NADPH + H+ (R02291, EC 1.2.1.11). Catalysed by aspartate-semialdehyde dehydrogenase: asd (GJ672_07315).
3) L-Aspartate 4-semialdehyde <=> L-Homoserine. L-Homoserine + NAD+ <=> L-Aspartate 4-semialdehyde + NADH + H+ (R01773, EC 1.1.1.3). Catalysed by homoserine dehydrogenase: GJ672_04695. Alternatively: L-Homoserine + NADP+ <=> L-Aspartate 4-semialdehyde + NADPH + H+ (R01775, EC 1.1.1.3). Catalysed by homoserine dehydrogenase: GJ672_04695.
4) L-Homoserine <=> O-Succinyl-L-homoserine. Succinyl-CoA + L-Homoserine <=> CoA + O-Succinyl-L-homoserine (R01777, EC 2.3.1.46). Catalysed by homoserine O-acetyltransferase/O-succinyltransferase: GJ672_01615.
5) O-Succinyl-L-homoserine => L-Cystathionine. Reaction R03260. No gene is listed for this step.
6) From the product of step 3: L-Homoserine => O-Phospho-L-homoserine. Reaction R01771. No gene is listed for this step.
7) O-Phospho-L-homoserine => L-Cystathionine. Reaction R13363. No gene is listed for this step.
8) L-Cystathionine => L-Homocysteine. L-Cystathionine + H2O <=> L-Homocysteine + Ammonia + Pyruvate (R01286, EC 4.4.1.13). Catalysed by cysteine-S-conjugate beta-lyase: metC (GJ672_09370).
9) L-Homocysteine => L-Methionine. 5-Methyltetrahydrofolate + L-Homocysteine <=> Tetrahydrofolate + L-Methionine (R00946, EC 2.1.1.13). Catalysed by 5-methyltetrahydrofolate--homocysteine methyltransferase: metH (GJ672_02265).

Methionine degradation (module M00035, partly present):
1) L-Methionine => S-Adenosyl-L-methionine. Orthophosphate + Diphosphate + S-Adenosyl-L-methionine <=> ATP + L-Methionine + H2O (R00177, EC 2.5.1.6). Catalysed by S-adenosylmethionine synthetase: GJ672_01675.
2) S-Adenosyl-L-methionine => S-Adenosyl-L-homocysteine. S-Adenosyl-L-methionine + DNA cytosine <=> S-Adenosyl-L-homocysteine + 5-Methylcytosine in DNA (R04858, EC 2.1.1.37). Catalysed by DNA (cytosine-5)-methyltransferase 1: dcm (GJ672_05680).
3) S-Adenosyl-L-homocysteine => L-Homocysteine. S-Adenosyl-L-homocysteine + H2O <=> Adenosine + L-Homocysteine (R00192, EC 3.13.2.1). Catalysed by adenosylhomocysteinase: GJ672_01670.
4) L-Serine + L-Homocysteine => L-Cystathionine. Reaction R01290. No gene is listed for this step.

Further reactions:
- 5'-Methylthioadenosine => S-Methyl-5-thio-D-ribose 1-phosphate. 5'-Methylthioadenosine + Orthophosphate <=> Adenine + S-Methyl-5-thio-D-ribose 1-phosphate (R01402, EC 2.4.2.28). Catalysed by purine-nucleoside/S-methyl-5'-thioadenosine phosphorylase / adenosine deaminase: pgeF (GJ672_01950).
- L-Serine <=> O-Acetyl-L-serine. L-Serine + Acetyl-CoA <=> O-Acetyl-L-serine + CoA (R00586, EC 2.3.1.30). Catalysed by serine O-acetyltransferase: cysE (GJ672_02935).
- Methanethiol => L-Methionine. O-Acetyl-L-homoserine + Methanethiol <=> L-Methionine + Acetate (R00651, EC 2.5.1.49). Catalysed by O-acetylhomoserine (thiol)-lyase: GJ672_09170.
- 5'-Methylthioadenosine => 5'-S-Methyl-5'-thioinosine. 5'-Methylthioadenosine + H2O <=> 5'-S-Methyl-5'-thioinosine + Ammonia (R09660, EC 3.5.4.31). Catalysed by 5-methylthioadenosine/S-adenosylhomocysteine deaminase: GJ672_03350.
- 5'-S-Methyl-5'-thioinosine => S-Methyl-5-thio-D-ribose 1-phosphate. 5'-S-Methyl-5'-thioinosine + Orthophosphate <=> Hypoxanthine + S-Methyl-5-thio-D-ribose 1-phosphate (R09668, EC 2.4.2.44). Catalysed by 5'-methylthioinosine phosphorylase: GJ672_04545.
- S-Inosyl-L-homocysteine => S-Adenosyl-L-homocysteine. S-Adenosyl-L-homocysteine + H2O <=> S-Inosyl-L-homocysteine + Ammonia (R00193, EC 3.5.4.28). Catalysed by 5-methylthioadenosine/S-adenosylhomocysteine deaminase: GJ672_03350.
- L-Homoserine => O-Acetyl-L-homoserine. Acetyl-CoA + L-Homoserine <=> CoA + O-Acetyl-L-homoserine (R01776, EC 2.3.1.31). Catalysed by homoserine O-acetyltransferase/O-succinyltransferase: GJ672_01615.
- O-Acetyl-L-homoserine => L-Homocysteine. O-Acetyl-L-homoserine + Hydrogen sulfide <=> L-Homocysteine + Acetate (R01287, EC 2.5.1.49). Catalysed by O-acetylhomoserine (thiol)-lyase: GJ672_09170.
- O-Acetyl-L-homoserine => L-Homocysteine. O-Acetyl-L-homoserine + Thiosulfate + Thioredoxin + H+ <=> L-Homocysteine + Sulfite + Thioredoxin disulfide + Acetate (R02026). Catalysed by O-acetylhomoserine (thiol)-lyase: GJ672_09170.
- 2-Oxobutanoate <=> (S)-2-Aminobutanoate. (S)-2-Aminobutanoate + 2-Oxoglutarate <=> 2-Oxobutanoate + L-Glutamate (R10991, EC 2.6.1.42). Catalysed by branched-chain amino acid aminotransferase: GJ672_00800.
- (S)-2-Aminobutanoate => gamma-L-Glutamyl-L-2-aminobutyrate. ATP + L-Glutamate + (S)-2-Aminobutanoate <=> ADP + Orthophosphate + gamma-L-Glutamyl-L-2-aminobutyrate (R10993, EC 6.3.2.2). Catalysed by glutamate---cysteine ligase: GJ672_04015.
- O-Succinyl-L-homoserine => L-Homocysteine. O-Succinyl-L-homoserine + Hydrogen sulfide <=> L-Homocysteine + Succinate (R01288, EC 2.5.1.-). Catalysed by O-succinylhomoserine sulfhydrylase: GJ672_07265.
- L-Cysteine <=> Pyruvate. L-Cysteine + H2O <=> Hydrogen sulfide + Pyruvate + Ammonia (R00782, EC 4.4.1.13). Catalysed by cysteine-S-conjugate beta-lyase: metC.
- 3-Sulfino-L-alanine => 3-Sulfinylpyruvate. 3-Sulfino-L-alanine + 2-Oxoglutarate <=> 3-Sulfinylpyruvate + L-Glutamate (R02619, EC 2.6.1.1). Catalysed by aspartate aminotransferase: GJ672_03565.
- Mercaptopyruvate => Pyruvate. Mercaptopyruvate + Thioredoxin <=> Hydrogen sulfide + Pyruvate + Thioredoxin disulfide (R03105, EC 2.8.1.2). Catalysed by thiosulfate/3-mercaptopyruvate sulfurtransferase: GJ672_01185, GJ672_06070.
- L-Cysteine <=> Mercaptopyruvate. L-Cysteine + 2-Oxoglutarate <=> Mercaptopyruvate + Glutamate (R00896, EC 2.6.1.1). Catalysed by aspartate aminotransferase: GJ672_03565.
- L-Cysteate <=> 3-Sulfopyruvate. L-Cysteate + 2-Oxoglutarate <=> 3-Sulfopyruvate + L-Glutamate (R02433, EC 2.6.1.1). Catalysed by aspartate aminotransferase: GJ672_03565.
- L-Cystine => Thiocysteine. L-Cystine + H2O <=> Pyruvate + Ammonia + Thiocysteine (R02408, EC 4.4.1.13). Catalysed by cysteine-S-conjugate beta-lyase: metC.
- O-Phospho-L-serine <=> 3-Phosphonooxypyruvate. O-Phospho-L-serine + 2-Oxoglutarate <=> 3-Phosphonooxypyruvate + L-Glutamate (R04173, EC 2.6.1.52). Catalysed by phosphoserine aminotransferase: serC (GJ672_03365).
- 3-Phosphonooxypyruvate <=> 3-Phospho-D-glycerate. 3-Phospho-D-glycerate + NAD+ <=> 3-Phosphonooxypyruvate + NADH + H+ (R01513, EC 1.1.1.95). Catalysed by D-3-phosphoglycerate dehydrogenase / 2-oxoglutarate reductase: GJ672_03370.
- O-Acetyl-L-serine => S-Sulfo-L-cysteine. O-Acetyl-L-serine + Thiosulfate <=> S-Sulfo-L-cysteine + Acetate (R03132, EC 2.5.1.144). Catalysed by S-sulfo-L-cysteine synthase (O-acetyl-L-serine-dependent): cysM (GJ672_04290).
- (2R)-3-Sulfolactate <=> 3-Sulfopyruvate. (2R)-3-Sulfolactate + NAD+ <=> 3-Sulfopyruvate + NADH + H+ (R07136, EC 1.1.1.37). Catalysed by malate dehydrogenase: GJ672_08215.
